A KEGG organism pathway
Organism: Dechloromonas aquae (Prokaryotes > Bacteria > Betaproteobacteria > Dechloromonas)
Projected from a reference pathway through KEGG orthologs, so not all of it need apply to this organism.
Only part of this genome's gene assignments is listed here.

Genes
mraY (VX159_13355): phospho-N-acetylmuramoyl-pentapeptide-transferase [K01000; EC 2.7.8.13]
alr (VX159_07555): alanine racemase [K01775; EC 5.1.1.1]
murF (VX159_13360): UDP-N-acetylmuramoyl-tripeptide--D-alanyl-D-alanine ligase [K01929; EC 6.3.2.10]
murG (VX159_13340): UDP-N-acetylglucosamine--N-acetylmuramyl-(pentapeptide) pyrophosphoryl-undecaprenol N-acetylglucosamine transferase [K02563; EC 2.4.1.227]

Name of this pathway: Vancomycin resistance - Dechloromonas aquae
KEGG pathway daj01502
Class: Human Diseases > Drug resistance: antimicrobial

Vancomycin (VCM) is a glycopeptide antibiotic agent that inhibits the synthesis of peptidolgycan in the production of bacterial cell walls. It is active in most Gram-positive bacteria and acts by binding to the D-Ala-D-Ala C-terminus of pentapeptide, thus blocking the addition of subunits to the peptidoglycan backbone. The resistance to VCM was first described among enterococci in the late 1980s in Europe. Subsequently, vancomycin-resistant enteococci (VRE) have been observed in many countries. The genes encoding resistance are carried on plasmids that can tranfer themselves from cell to cell and on tranponsons that can jump from plamids to the chromosome. Up to now, at least six resistance operon types are characterized, namely VanA, VanB, VanC, VanD, VanE and VanG. The VanA and VanB operons are detected on plasmids or in the chromosome, whereas the rest are found in the chromosome. In addition, Streptomyces, which is non-pathogenic, non-glycopeptide-producing actinomycete, also shows high-level resistance to VCM. In Streptomyces, novel genes (vanK and vanJ) are characterized with no counterparts found in the resistance clusters of pathogenic bacteria. The expression of vancomycin resistance pathway is induced by the VanS-VanR two component system, and D-Ala-D-Lac or D-Ala-D-Ser dipsipeptides are formed in place of D-Ala-D-Ala dipeptide. Thus, VCM cannot bind to pentadepsipeptide[D-Lac] or pentadepsipeptide[D-Ser]. The D-Ala-D-Lac variation shows high levels of resistance to VCM, especially in VanA type, wheras the D-Ala-D-Ser variation shows low levels of resistance. The modified pepidoglycan can interact with cross-linking enzymes (PBPs), thus cell wall is successfully formed.
